RNA polymerase in Gephyromycinifex aptenodytis NJES-13

Genome GCF_012277275.1 (Actinomycetota); 7 of 16 orthologous groups present.

- RpoA, DNA-directed RNA polymerase, alpha subunit/40 kD subunit (COG0202): G9V96_RS05190 (WP_168582091.1, 338 aa)
- RpoB, DNA-directed RNA polymerase, beta subunit/140 kD subunit (COG0085): G9V96_RS05375 (WP_168582121.1, 1161 aa)
- RpoC, DNA-directed RNA polymerase, beta' subunit/160 kD subunit (COG0086): G9V96_RS05370 (WP_168582120.1, 1294 aa)
- RpoD, DNA-directed RNA polymerase, sigma subunit (sigma70/sigma32) (COG0568): G9V96_RS02925 (WP_210424494.1, 551 aa)
- RpoE, DNA-directed RNA polymerase specialized sigma subunit, sigma24 family (COG1595): G9V96_RS04425 (WP_168581953.1, 213 aa), G9V96_RS04750 (WP_168582014.1, 210 aa), G9V96_RS11695 (WP_168583182.1, 183 aa), G9V96_RS12440 (WP_168583308.1, 214 aa)
- RpoZ, DNA-directed RNA polymerase, subunit K/omega (COG1758): G9V96_RS00335 (WP_168581254.1, 87 aa)
- FliA, DNA-directed RNA polymerase specialized sigma subunit (COG1191): G9V96_RS11680 (WP_168584009.1, 278 aa), G9V96_RS11970 (WP_226913297.1, 248 aa)
Not found in this genome: RpoE (COG3343), RpoEps (COG5503), RpoF (COG1460), RpoN (COG1508), RPB5 (COG2012), RPB7 (COG1095), RPB9 (COG1594), RPB11 (COG1761), RPC10 (COG1996)
